One subsystem of Gut microbiome atlas model msp_0124, a genome-scale metabolic model of Candidatus Cibiobacter qucibialis (metagenomic species pangenome msp_0124): 14 reactions.
The model file names no subsystems; reactions are grouped by the subsystem or pathway that their identifiers have in BiGG, VMH, KEGG or MetaCyc, so a group may be only a fragment of its pathway.

reaction | equation | compartment | EC | gene rule | PMID
hydrogen-peroxide:hydrogen-peroxide oxidoreductase | 2 H2O2 → 2 H2O + O2 | cytosol | 1.11.1.6 | - | -
4-Hydroxy-2-oxoglutarate glyoxylate-lyase | 4-Hydroxy-2-oxoglutarate → Pyruvate + Glyoxalate | cytosol | 4.1.3.16, 4.1.1.3, 4.1.2.14 | - | -
Glycolate:NADP+ oxidoreductase | NADPH + Glyoxalate + H+ → NADP + Glycolate | cytosol | 1.1.1.79, 1.1.1.26 | - | -
(S)-2-Hydroxy-acid:oxygen 2-oxidoreductase | O2 + Glycolate → H2O2 + Glyoxalate | cytosol | 1.1.3.15 | - | -
Glycolate:NAD+ oxidoreductase | NADH + Glyoxalate + H+ → NAD + Glycolate | cytosol | 1.1.1.26, 1.1.1.29 | - | -
Formate:NAD+ oxidoreductase | NAD + Formate → NADH + CO2 | cytosol | 1.2.1.2 | - | -
glycine synthase | NAD + Glycine + Tetrahydrofolate ⇌ NADH + CO2 + NH3 + 5-10-Methylenetetrahydrofolate | cytosol | 2.1.2.10 | - | -
2-Phosphoglycolate phosphohydrolase | H2O + 2-Phosphoglycolate → Phosphate + H+ + Glycolate | cytosol | 3.1.3.18 | - | -
(R)-Glycerate:NAD+ oxidoreductase | NADH + H+ + Tartronate semialdehyde → NAD + Glycerate | cytosol | 1.1.1.60 | - | -
(R)-Glycerate:NADP+ oxidoreductase | NADPH + H+ + Tartronate semialdehyde → NADP + Glycerate | cytosol | 1.1.1.60 | - | -
Glycol:NAD+ oxidoreductase | NAD + 1,2-Ethanediol ⇌ NADH + H+ + Glycolaldehyde | cytosol | 1.1.1.77 | - | -
(R)-3-Hydroxybutanoyl-CoA:NADP+ oxidoreductase | NADPH + H+ + Acetoacetyl-CoA → NADP + (R)-3-Hydroxybutanoyl-CoA | cytosol | 1.1.1.36 | - | -
(3R)-3-Hydroxybutanoyl-CoA hydro-lyase | (R)-3-Hydroxybutanoyl-CoA ⇌ H2O + Crotonyl-CoA | cytosol | 4.2.1.55 | - | -
L-Glutamate:ferredoxin oxidoreductase (transaminating) | 2-Oxoglutarate + L-Glutamine + 2 H+ + 2 Reducedferredoxin → 2 L-Glutamate + 2 Oxidizedferredoxin | cytosol | 1.4.7.1 | - | -

Subsystem: Glyoxylate and dicarboxylate metabolism